Propanoate degradation in Pseudomonas lini

Class: Organic acid metabolism. Proteins placed by automatic annotation (unreviewed entries).

Member: aconitate hydratase (EC 4.2.1.3); 2-methylisocitrate dehydratase (EC 4.2.1.99). Genes: SAMN04490191_4544 (A0A1H2AIL7)
  citrate = D-threo-isocitrate [RHEA:10336]
  (2S,3R)-3-hydroxybutane-1,2,3-tricarboxylate = 2-methyl-cis-aconitate + H2O [RHEA:17941]
Member: methylisocitrate lyase (EC 4.1.3.30). Genes: prpB (SAMN04490191_5280, A0A0J6KEH3)
  (2S,3R)-3-hydroxybutane-1,2,3-tricarboxylate = pyruvate + succinate [RHEA:16809]
Member: 2-methylcitrate dehydratase (EC 4.2.1.79). Genes: SAMN04490191_5276 (A0A0J6HC49)
  (2S,3S)-2-methylcitrate = 2-methyl-cis-aconitate + H2O [RHEA:17725]
